# Enzyme classification > EC_2 transferases > EC_2.1 transferase transferring one-carbon group

Organism: Oryza sativa Kitaake
Source: MapMan bin assignment (PLAZA 5.0)

Genes assigned to this bin (72):
- OsKitaake06g140400
- OsKitaake12g117300
- OsKitaake04g212900
- OsKitaake05g226400
- OsKitaake01g455700
- OsKitaake06g115800
- OsKitaake11g110900
- OsKitaake06g131300
- OsKitaake08g175000
- OsKitaake09g140900
- OsKitaake09g063600
- OsKitaake04g029300
- OsKitaake06g096800
- OsKitaake07g133900
- OsKitaake06g096300
- OsKitaake12g116100
- OsKitaake02g312000
- OsKitaake03g158800
- OsKitaake08g144700
- OsKitaake05g226300
- OsKitaake10g038200
- OsKitaake11g110500
- OsKitaake11g110700
- OsKitaake01g292800
- OsKitaake11g094400
- OsKitaake11g095300
- OsKitaake11g095700
- OsKitaake12g080800
- OsKitaake12g115900
- OsKitaake10g008900
- OsKitaake06g096400
- OsKitaake11g094600
- OsKitaake12g066500
- OsKitaake06g132200
- OsKitaake12g117200
- OsKitaake01g293300
- OsKitaake11g110300
- OsKitaake11g094800
- OsKitaake04g001900
- OsKitaake08g104100
- OsKitaake06g131400
- OsKitaake12g066900
- OsKitaake10g008700
- OsKitaake06g130900
- OsKitaake06g132100
- OsKitaake04g037300
- OsKitaake01g328200
- OsKitaake12g066600
- OsKitaake07g133700
- OsKitaake06g097400
- OsKitaake11g095400
- OsKitaake04g029400
- OsKitaake09g071900
- OsKitaake03g347800
- OsKitaake08g046400
- OsKitaake11g003100
- OsKitaake04g029100
- OsKitaake11g110100
- OsKitaake07g133800
- OsKitaake05g001400
- OsKitaake11g110600
- OsKitaake07g133100
- OsKitaake06g097500
- OsKitaake06g097000
- OsKitaake06g132400
- OsKitaake06g097800
- OsKitaake02g316400
- OsKitaake06g097900
- OsKitaake05g115400
- OsKitaake11g095501
- OsKitaake06g097300
- OsKitaake11g094700

Identifier: 50.2.1
Parent bin: Enzyme classification > EC_2 transferases
